One subsystem of EMBL GEMs Thiomicrospira aerophila AL3, a genome-scale metabolic model of Thiomicrospira aerophila AL3: 3 reactions and 1 gene.
The model file names no subsystems; reactions are grouped by the subsystem or pathway that their identifiers have in BiGG, VMH, KEGG or MetaCyc, so a group may be only a fragment of its pathway.

1. Dihydroneopterin aldolase
   Dihydroneopterin -> Glycolaldehyde + 2 Amino 4 hydroxy 6 hydroxymethyl 7 8 dihydropteridine  (cytosol)

2. Dihydropteroate synthase
   4-Aminobenzoate + 2 Amino 4 hydroxy 6 hydroxymethyl 7 8 dihydropteridine -> Dihydropteroate + H2O  (cytosol)
   Genes: WP_006459430.1

3. PABB, EC 2.6.1.85
   Chorismate + Ammonium -> 4-amino-4-deoxychorismate + H2O  (cytosol)

Subsystem: Folate biosynthesis